# RNA processing > organelle machinery > RNA modification > C-to-U RNA editing > PPR-type RNA editing factor activities > RNA editing factor (YS1)

Organism: Davidia involucrata
Source: MapMan bin assignment (PLAZA 5.0)

Genes assigned to this bin (1):
- Dinv14025

Identifier: 16.11.3.3.4.40
Parent bin: RNA processing > organelle machinery > RNA modification > C-to-U RNA editing > PPR-type RNA editing factor activities
